# Streptomycin biosynthesis - Paenibacillus barcinonensis
KEGG pathway pbac00521
Organism: Paenibacillus barcinonensis (Prokaryotes > Bacteria > Bacilli > Paenibacillus)
The steps and any description are KEGG's general ones. This genome's genes are matched to them by orthology.
Class: Metabolism > Biosynthesis of other secondary metabolites

Streptomycin is an aminocyclitol-aminoglycoside antibiotic produced by Streptomyces griseus. Streptomycin consists of aminocyclitol (streptidine), 6-deoxyhexose (streptose), and N-methyl-L-glucosamine moieties, which are formed by independent biosynthetic pathways. All of the moieties are derived from D-glucose. The streptidine moiety is synthesized via myo-inositol, which is then oxidized at C-1 and transaminated to give scyllo-inosamine. After phosphorylation, the compound is transamidinated by arginine. The same procedure is repeated at the C-3 position. The streptose moiety is made from D-glucose via a dTDP-glucose pathway. The exact biosynthetic route for the N-methyl-L-glucosamine moiety is unknown, though the biosynthetic gene cluster have been proposed.

dTDP-L-Rha biosynthesis, Glc-1P => dTDP-L-Rha (module M00793, complete in this genome)
1) D-Glucose 1-phosphate => dTDP-glucose. dTTP + D-Glucose 1-phosphate <=> Diphosphate + dTDP-glucose (R02328, EC 2.7.7.24). Catalysed by glucose-1-phosphate thymidylyltransferase: HUB98_11500.
2) dTDP-glucose => dTDP-4-oxo-6-deoxy-D-glucose. dTDP-glucose <=> dTDP-4-oxo-6-deoxy-D-glucose + H2O (R06513, EC 4.2.1.46). Catalysed by dTDP-glucose 4,6-dehydratase: rfbB (HUB98_13905), HUB98_15800.
3) dTDP-4-oxo-6-deoxy-D-glucose <=> dTDP-4-dehydro-beta-L-rhamnose (R06514, EC 5.1.3.13). Catalysed by dTDP-4-dehydrorhamnose 3,5-epimerase: rfbC (HUB98_13910).
4) dTDP-4-dehydro-beta-L-rhamnose => dTDP-L-rhamnose. dTDP-L-rhamnose + NADP+ <=> dTDP-4-dehydro-beta-L-rhamnose + NADPH + H+ (R02777, EC 1.1.1.133). Catalysed by dTDP-4-dehydrorhamnose reductase: HUB98_11280, rfbD (HUB98_13900).

Further reactions
D-Glucose 1-phosphate <=> D-Glucose 6-phosphate (R08639, EC 5.4.2.2). Catalysed by phosphoglucomutase: HUB98_14310.
1D-myo-Inositol 3-phosphate => myo-Inositol. 1D-myo-Inositol 3-phosphate + H2O <=> myo-Inositol + Orthophosphate (R01187, EC 3.1.3.25). Catalysed by myo-inositol-1(or 4)-monophosphatase: HUB98_20655.
myo-Inositol => 2,4,6/3,5-Pentahydroxycyclohexanone. myo-Inositol + NAD+ <=> 2,4,6/3,5-Pentahydroxycyclohexanone + NADH + H+ (R01183, EC 1.1.1.18). Catalysed by myo-inositol 2-dehydrogenase / D-chiro-inositol 1-dehydrogenase: iolG (HUB98_18640), HUB98_15295.
D-Glucose => D-Glucose 6-phosphate. ATP + D-Glucose <=> ADP + D-Glucose 6-phosphate (R00299, EC 2.7.1.2). Catalysed by glucokinase: HUB98_02055, HUB98_17925.

Compounds on the reference map, across all species
D-Glucose; D-Glucose 6-phosphate; D-Glucose 1-phosphate; myo-Inositol; Streptomycin; dTDP-4-dehydro-beta-L-rhamnose; 2,4,6/3,5-Pentahydroxycyclohexanone; dTDP-glucose; Streptidine 6-phosphate; Streptomycin 6-phosphate; 1-Amino-1-deoxy-scyllo-inositol; Dihydrostreptomycin 6-phosphate; 1-Amino-1-deoxy-scyllo-inositol 4-phosphate; 1-Guanidino-1-deoxy-scyllo-inositol 4-phosphate; 1D-1-Guanidino-3-amino-1,3-dideoxy-scyllo-inositol; dTDP-L-rhamnose; dTDP-L-dihydrostreptose; 1D-myo-Inositol 3-phosphate; 1-Guanidino-1-deoxy-scyllo-inositol; 1D-1-Guanidino-1-deoxy-3-dehydro-scyllo-inositol; O-(1->4)-alpha-L-Dihydrostreptosyl-streptidine 6-phosphate; NDP-N-methyl-L-glucosamine; N1-Amidinostreptamine 6-phosphate; dTDP-4-oxo-6-deoxy-D-glucose

Modules complete in this genome
dTDP-L-Rha biosynthesis, Glc-1P => dTDP-L-Rha (M00793)

Related pathways
Polyketide sugar unit biosynthesis
